RNA processing > organelle machinery > pre-mRNA splicing > mitochondrial RNA splicing > group-II intron splicing > type-II splicing factor (nMAT3/4)
Daucus carota, MapMan bin assignment (PLAZA 5.0)

Identifier: 16.11.4.2.1.3
Parent bin: RNA processing > organelle machinery > pre-mRNA splicing > mitochondrial RNA splicing > group-II intron splicing

Genes assigned to this bin (2):
- DCAR_014331
- DCAR_016966
